Organism: Paraburkholderia silviterrae. Proteins placed by automatic annotation (unreviewed entries).

Sub-pathway: L-glutamate from L-proline
Step 2 of 2: L-glutamate gamma-semialdehyde dehydrogenase (EC 1.2.1.88); proline dehydrogenase (EC 1.5.5.2). Genes: putA (EYW47_10580, A0A4R5MB22)
  L-glutamate 5-semialdehyde + NAD(+) + H2O = L-glutamate + NADH + 2 H(+) [RHEA:30235]
  L-proline + a quinone = (S)-1-pyrroline-5-carboxylate + a quinol + H(+) [RHEA:23784]

Pathway: L-proline degradation into L-glutamate (amino-acid degradation) in Paraburkholderia silviterrae.
